Organism: Beta vulgaris
Source: MapMan bin assignment (PLAZA 5.0)

Genes assigned to this bin (1):
- EL10Ac2g04901

MapMan bin: Chromatin organisation > DNA methylation > RNA-directed DNA methylation (RdDM) pathway > RDR2-polymerase accessory protein (CLSY1/2)
Identifier: 12.5.1.10
Parent bin: Chromatin organisation > DNA methylation > RNA-directed DNA methylation (RdDM) pathway
